suberin monomers biosynthesis

Organism: Sphagnum fallax
Source: SfallaxCyc enzyme list, placed on PMN pathways by enzyme name (computationally predicted pathway/genome database)

Reactions in order:
1. L-phenylalanine => trans-cinnamate + ammonium (EC 4.3.1.25, 4.3.1.24; PHENYLALANINE-AMMONIA-LYASE-RXN)
   enzyme: phenylalanine ammonia-lyase, encoded by Sphfalx01G024100, Sphfalx01G024400, Sphfalx13G085400, Sphfalx13G126000, Sphfalx14G013200, Sphfalx16G007500, Sphfalx08G004600, Sphfalx16G047300, Sphfalx02G031100, Sphfalx02G077600, Sphfalx03G078500, Sphfalx03G103700, Sphfalx17G042100, Sphfalx18G075500, Sphfalx18G075700
2. H+ + trans-cinnamate + dioxygen + NADPH => H2O + NADP+ + 4-coumarate (EC 1.14.13.11; TRANS-CINNAMATE-4-MONOOXYGENASE-RXN)
   enzyme: cinnamate 4-hydroxylase, encoded by Sphfalx01G111700, Sphfalx11G030900
3. H+ + 4-coumarate + NADPH + dioxygen => trans-caffeate + H2O + NADP+ (EC 1.14.14.96; RXN-1103)
   enzyme: 4-coumarte,NADPH:oxygen oxidoreductase (3-hydroxylating), encoded by Sphfalx03G077700
4. trans-caffeate + coenzyme A + ATP => (E)-caffeoyl-CoA + AMP + diphosphate (EC 6.2.1.12; RXN-1126)
   no enzyme is linked to this step in the database
5. S-adenosyl-L-methionine + (E)-caffeoyl-CoA => H+ + feruloyl-CoA + S-adenosyl-L-homocysteine (EC 2.1.1.104; CAFFEOYL-COA-O-METHYLTRANSFERASE-RXN)
   enzyme: caffeoyl-CoA O-methyltransferase, encoded by Sphfalx07G085300, Sphfalx17G081900, Sphfalx04G067400, Sphfalx05G038700
6. S-adenosyl-L-methionine + trans-caffeate => H+ + ferulate + S-adenosyl-L-homocysteine (EC 2.1.1.68; RXN-1104)
   enzyme: caffeate O-methyltransferase, encoded by Sphfalx13G109900, Sphfalx13G110400, Sphfalx15G070200, Sphfalx02G182700, Sphfalx02G182800, Sphfalx02G206700, Sphfalx02G206800, Sphfalx04G004400, Sphfalx12G001600, Sphfalx05G003300, Sphfalx05G008100, Sphfalx05G008300, Sphfalx12G009600, Sphfalx05G008800
   follows step 3
7. ferulate + ATP + coenzyme A => feruloyl-CoA + AMP + diphosphate (EC 6.2.1.34; 6.2.1.34-RXN)
   no enzyme is linked to this step in the database
8. feruloyl-CoA + tyramine => H+ + N-feruloyltyramine + coenzyme A (EC 2.3.1.110; TYRAMINE-N-FERULOYLTRANSFERASE-RXN)
   enzyme: feruloyl-CoA:tyramine N-(hydroxycinnamoyl)transferase, encoded by Sphfalx15G039800
   follows step 5
9. oleoyl-CoA + H2O => H+ + oleate + coenzyme A (EC 3.1.2.2; RXN-9666)
   no enzyme is linked to this step in the database
10. oleate + dioxygen + a reduced [NADPH-hemoprotein reductase] => 18-hydroxyoleate + an oxidized [NADPH-hemoprotein reductase] + H2O (EC 1.14.14.80; RXN-16400)
   enzyme: oleate 18-hydroxylase, encoded by Sphfalx09G111900
11. 18-hydroxyoleate + NADP+ => 18-oxo-oleate + NADPH + H+ (EC 1.1.1; RXN-16416)
   enzyme: 18-hydroxyoleate dehydrogenase, encoded by Sphfalx13G075400, Sphfalx13G075500, Sphfalx13G075600, Sphfalx15G081300, Sphfalx11G027300
12. 18-oxo-oleate + NADP+ + H2O => α,ω-9Z-octadecenedioate + NADPH + 2 H+ (EC 1.2.1; RXN-16417)
   no enzyme is linked to this step in the database
13. α,ω-9Z-octadecenedioate + coenzyme A + ATP => ω-carboxy-(9Z)-octadec-9-enoyl-CoA + diphosphate + AMP (EC 6.2.1.3; RXN-16418)
   no enzyme is linked to this step in the database
14. palmitoyl-CoA + H2O => H+ + palmitate + coenzyme A (EC 3.1.2.2; PALMITOYL-COA-HYDROLASE-RXN)
   enzyme: palmitoyl-CoA thioesterase, encoded by Sphfalx15G084400, Sphfalx02G075700, Sphfalx03G006300, Sphfalx10G084300, Sphfalx10G112000, Sphfalx04G122900, Sphfalx05G067400
15. palmitate + dioxygen + a reduced [NADPH-hemoprotein reductase] => 16-hydroxypalmitate + an oxidized [NADPH-hemoprotein reductase] + H2O (EC 1.14.14.80; RXN-16398)
   no enzyme is linked to this step in the database
16. 16-hydroxypalmitate + coenzyme A + ATP => 16-hydroxypalmitoyl-CoA + diphosphate + AMP (EC 6.2.1.3; RXN-16389)
   no enzyme is linked to this step in the database
17. docosanoyl-CoA + NADPH + dioxygen + H+ => 22-hydroxy-docosanoyl-CoA + NADP+ + H2O (EC 1.14.13; RXN-12155)
   no enzyme is linked to this step in the database
18. 22-hydroxy-docosanoyl-CoA + NADP+ => 22-oxo-docosanoyl-CoA + NADPH + H+ (EC 1.1.1; RXN-12156)
   no enzyme is linked to this step in the database
19. 22-oxo-docosanoyl-CoA + NADP+ + H2O => 22-carboxy-docosanoyl-CoA + NADPH + 2 H+ (EC 1.2.1; RXN-12157)
   no enzyme is linked to this step in the database

Genes (50): Sphfalx01G024100, Sphfalx01G024400, Sphfalx13G085400, Sphfalx13G126000, Sphfalx14G013200, Sphfalx16G007500, Sphfalx08G004600, Sphfalx16G047300, Sphfalx02G031100, Sphfalx02G077600, Sphfalx03G078500, Sphfalx03G103700, Sphfalx17G042100, Sphfalx18G075500, Sphfalx18G075700, Sphfalx01G111700, Sphfalx11G030900, Sphfalx03G077700, Sphfalx07G085300, Sphfalx17G081900, Sphfalx04G067400, Sphfalx05G038700, Sphfalx13G109900, Sphfalx13G110400, Sphfalx15G070200, Sphfalx02G182700, Sphfalx02G182800, Sphfalx02G206700, Sphfalx02G206800, Sphfalx04G004400, Sphfalx12G001600, Sphfalx05G003300, Sphfalx05G008100, Sphfalx05G008300, Sphfalx12G009600, Sphfalx05G008800, Sphfalx15G039800, Sphfalx09G111900, Sphfalx13G075400, Sphfalx13G075500, Sphfalx13G075600, Sphfalx15G081300, Sphfalx11G027300, Sphfalx15G084400, Sphfalx02G075700, Sphfalx03G006300, Sphfalx10G084300, Sphfalx10G112000, Sphfalx04G122900, Sphfalx05G067400

Identifier: PWY-1121
Pathway class: Metabolic Clusters; Plant Cell Structures
Linked pathways: docosanoyl-CoA -> very long chain fatty acid biosynthesis; palmitoyl-CoA -> palmitate biosynthesis II (bacteria and plants); oleoyl-CoA -> oleate biosynthesis I (plants); L-phenylalanine -> L-phenylalanine biosynthesis II
Evidence in the reference record: experimental
References: PMID 19525321

Summary (from the reference record of this pathway):
Suberin is a polymeric plant cell wall constituent mainly found in the epidermal tissues of underground plant parts. Suberin consists of two domains, a polyaromatic and a polyaliphatic domain. The polyaromatics are predominately located within the primary cell wall, and the polyaliphatics are located between the primary cell wall and the plasmalemma. The two domains are supposed to be cross-linked. The exact qualitative and quantitative composition of suberin monomers varies in different species. The major monomers found in the potato tuber polyaliphatics are ω-hydroxyacids (mainly 18-hydroxyoleate) and α,ω-diacids (mainly octadecenedioate). The monomers of the polyaromatics are hydroxycinnamic acids and derivatives. N-feruloyltyramine is a major aromatic monomer found in suberized potato tubers. In addition to the aromatics and aliphatics components, glycerol has been reported a major suberin component in potato. The role of glycerol is proposed to interlink aliphatic monomers, and possibly also to link polyaliphatics to polyaromatics, during suberin polymer assembly. The polymerization step of aromatic monomers has been shown to involve a peroxidase reaction. Note that the biosynthesis of suberin aliphatic monomers shares the same upstream reactions with cutin biosynthesis, and the biosynthesis of aromatics shares the same upstream reactions with lignin biosynthesis. Although both suberin and cutin contain aliphatic monomers, suberin differs from cutin by the chain length of aliphatic monomers, which can range from C16 to C32. The pathway depicted here represents the biosynthesis of the major suberin monomers, namely 18-hydroxyoleate, octadecenedioate, and N-feruloyltyramine, characterized in potato, as well as very long chain aliphatic monomers found in many plants.
